Secondary metabolism > terpenoids > methylerythritol phosphate (MEP) pathway > 1-deoxy-d-xylulose 5-phosphate import
Lupinus albus, MapMan bin assignment (PLAZA 5.0)

Identifier: 9.1.2.1
Parent bin: Secondary metabolism > terpenoids > methylerythritol phosphate (MEP) pathway
Child terms with annotated genes: Secondary metabolism > terpenoids > methylerythritol phosphate (MEP) pathway > 1-deoxy-d-xylulose 5-phosphate import > D-xylulose kinase (1); Secondary metabolism > terpenoids > methylerythritol phosphate (MEP) pathway > 1-deoxy-d-xylulose 5-phosphate import > D-xylulose 5-phosphate transporter (2)

Secondary metabolism > terpenoids > methylerythritol phosphate (MEP) pathway > 1-deoxy-d-xylulose 5-phosphate import > D-xylulose kinase (1):
Lalb_Chr11g0064681

Secondary metabolism > terpenoids > methylerythritol phosphate (MEP) pathway > 1-deoxy-d-xylulose 5-phosphate import > D-xylulose 5-phosphate transporter (2):
Lalb_Chr18g0057831 Lalb_Chr15g0088621
